# Cellular respiration > oxidative phosphorylation > ATP synthase complex > assembly

Organism: Cucumis sativus
Source: MapMan bin assignment (MapMan store resource 536)

Cellular respiration > oxidative phosphorylation > ATP synthase complex > assembly > chaperone (ATP10) (1):
- csav3_6g014530

Cellular respiration > oxidative phosphorylation > ATP synthase complex > assembly > chaperone (ATP11) (1):
- csav3_6g050600

Cellular respiration > oxidative phosphorylation > ATP synthase complex > assembly > chaperone (ATP12) (1):
csav3_3g027540

Identifier: 2.4.6.3
Parent bin: Cellular respiration > oxidative phosphorylation > ATP synthase complex
Child terms with annotated genes: Cellular respiration > oxidative phosphorylation > ATP synthase complex > assembly > chaperone (ATP10) (1); Cellular respiration > oxidative phosphorylation > ATP synthase complex > assembly > chaperone (ATP11) (1); Cellular respiration > oxidative phosphorylation > ATP synthase complex > assembly > chaperone (ATP12) (1)
